Organism: Solanum pennellii
Source: SpennelliiCyc enzyme list, placed on PMN pathways by enzyme name (computationally predicted pathway/genome database)

Reaction steps:
1. 5,6,7,8-tetrahydrobiopterin + L-tyrosine + dioxygen => L-dopa + 4a-hydroxy-L-erythro-5,6,7,8-tetrahydrobiopterin (EC 1.14.16.2)
   no enzyme is linked to this step in the database
2. L-dopa + 2-oxoglutarate <=> 3-(3,4-dihydroxyphenyl)pyruvate + L-glutamate (EC 2.6.1.49)
   no enzyme is linked to this step in the database
3. 3-(3,4-dihydroxyphenyl)pyruvate + NAD(P)H + H+ => (R)-3-(3,4-dihydroxyphenyl)lactate + NAD(P)+ (EC 1.1.1.237)
   enzyme: hydroxyphenyllactate dehydrogenase, encoded by Sopen12g022490, Sopen12g022500, Sopen03g008030, Sopen03g039480, Sopen03g039490, Sopen03g039500, Sopen11g016170
4. (R)-3-(3,4-dihydroxyphenyl)lactate + (E)-caffeoyl-CoA => rosmarinate + coenzyme A (EC 2.3.1.140)
   no enzyme is linked to this step in the database

Genes (7): Sopen12g022490, Sopen12g022500, Sopen03g008030, Sopen03g039480, Sopen03g039490, Sopen03g039500, Sopen11g016170

Pathway name: rosmarinic acid biosynthesis II

Identifier: PWY-5049
Pathway class: Rosmarinate Biosynthesis
Part of: superpathway of rosmarinic acid biosynthesis
Evidence in the reference record: computational

Summary (from the reference record of this pathway):
General background: Rosmarinic acid (RA) is an ester of caffeic acid and 3,4-dihydrophenyllactic acid and is widely spread in species of the Lamiaceae and Boraginaceae [PMID 12482446] but also occurs in lower plants such as ferns and hornworts [PMID 12721853]. RA biosynthesis has been first investigated in Mentha arvense and Mentha piperita [PMID 5484678] confirming the involvement of two parallel pathways for the making of rosmarinic acid. The metabolic origin for the formation of the two crucial compounds coumaroyl-CoA and 4-hydroxyphenyllactate was identified as L-phenylalanine and L-tyrosine, respectively. Further research led to the clarification of the biosynthetic route in Coleus blumei (syn. Solenostemon scutellarioides) [PMID 12482446]. About the pathway: The most experimental support for the RA biosynthesis has been obtained from species of the Lamiaceae family (Coleus blumei, Anchusa officinalis) elucidating the detailed enzymatic steps resulting in the formation of RA (rosmarinic acid biosynthesis I). However, several enzymes of this pathway possess the ability to convert different substrates with comparable efficiency indicating that the production of rosmarinic acid may also be accomplished via a pathway variant (this pathway). Two crucial steps in the RA biosynthetic route comprise the reduction of 4-hydroxyphenylpyruvate to 4-hydroxyphenyllactate (hydroxyphenylpyruvate reductase - [PMID 15284489]) and the subsequent connection of this RA intermediate with coumaroyl-CoA in a transesterification reaction catalyzed by rosmarinic acid synthase. In addition to their usual monohydroxylated substrates both enzymes convert readily the corresponding dihydroxylated substrates to 3,4-dihydroxyphenyllactic acid (DHPL) [PMID 15284489]and rosmarinic acid, respectively. The enzyme catalyzing the entry step into this potential pathway is tyrosine hydroxylase (EC 1.14.16.2) and has been purified from Portulaca grandiflora. The formation of L-3,4-dihydroxyphenylalanine (DOPA) can also be accomplished by the action of polyphenol oxidases (EC 1.10.3.1) (e.g. [PMID 7948897]). The following reaction (transamination to 3,4-dihydroxypyruvate) has been found to be occurring in animals and bacteria but remains to be validated for plants. It is not known precisely at what stage in the rosmarinic acid biosynthesis the two hydroxygroups in the 3- and 3'-position of the phenolic rings are introduced. At present the depicted pathway can not be ruled out but it is more likely that the major biogenesis of RA proceeds via the pathway described in rosmarinic acid biosynthesis I.
